7,8-dihydroneopterin triphosphate biosynthesis in Atta cephalotes

Class: Cofactor biosynthesis. Proteins placed by automatic annotation (unreviewed entries).

Sub-pathway: 7,8-dihydroneopterin triphosphate from GTP
Step 1 of 1: GTP cyclohydrolase I (EC 3.5.4.16). Genes: 105617052 (A0A158N914)
  GTP + H2O = 7,8-dihydroneopterin 3'-triphosphate + formate + H(+) [RHEA:17473]
